Merdicola_faecigallinarum_corn_gapFilled_adapted (ParkinsonLab/Chicken_microbiome): indole-3-acetate biosynthesis IV (bacteria)
Organism: Candidatus Merdicola faecigallinarum
8 reactions and 1 gene.

1. Acetamide amidohydrolase, EC 3.5.1.4
   H2O + Acetamide => NH3 + Acetate  (cytosol)
   Genes: k141_249_1697_240

2. 2-phenylacetamide amidohydrolase, EC 3.5.1.4
   H2O + H+ + 2-Phenylacetamide => NH3 + PACT  (cytosol)
   Genes: k141_249_1697_240

3. Indole-3-acetamide amidohydrolase, EC 3.5.1.4
   H2O + Indole-3-acetamide => NH3 + Indoleacetate  (cytosol)
   Genes: k141_249_1697_240

4. 4-Guanidinobutanamide amidohydrolase, EC 3.5.1.4
   H2O + 4-Guanidinobutanamide => NH3 + 4-Guanidinobutanoate  (cytosol)
   Genes: k141_249_1697_240

5. AMID5, EC 3.5.1.4
   H2O + Acrylamide => NH3 + Acrylate  (cytosol)
   Genes: k141_249_1697_240

6. Acylamide aminohydrolase, EC 3.5.1.4
   H2O + Benzamide => NH3 + Benzoate  (cytosol)
   Genes: k141_249_1697_240

7. Monocarboxylic acid amide amidohydrolase, EC 3.5.1.4
   H2O + Monocarboxylic acid amide => NH3 + Carboxylic acid  (cytosol)
   Genes: k141_249_1697_240

8. Nicotinamidase, EC 3.5.1.4
   H2O + Nicotinamide => NH3 + Niacin  (cytosol)
   Genes: k141_249_1697_240